Organism: Rhodoblastus acidophilus. Proteins placed by automatic annotation (unreviewed entries).

Sub-pathway: (R)-pantoate from 3-methyl-2-oxobutanoate
Step 1 of 2: 3-methyl-2-oxobutanoate hydroxymethyltransferase (EC 2.1.2.11). Genes: panB (SAMN06265338_102461, A0A212R394), panB (SAMN06265338_102505, A0A212R482)
  (6R)-5,10-methylene-5,6,7,8-tetrahydrofolate + 3-methyl-2-oxobutanoate + H2O = 2-dehydropantoate + (6S)-5,6,7,8-tetrahydrofolate [RHEA:11824]

Sub-pathway: beta-alanine from L-aspartate
Step 1 of 1: aspartate 1-decarboxylase (EC 4.1.1.11). Genes: panD (SAMN06265338_1025, A0A212QWX9)
  L-aspartate + H(+) = beta-alanine + CO2 [RHEA:19497]

Sub-pathway: (R)-pantothenate from (R)-pantoate and beta-alanine
Step 1 of 1: pantoate--beta-alanine ligase (AMP-forming) (EC 6.3.2.1). Genes: panC (SAMN06265338_103300, A0A212RC85)
  (R)-pantoate + beta-alanine + ATP = (R)-pantothenate + AMP + diphosphate + H(+) [RHEA:10912]

Pathway: (R)-pantothenate biosynthesis (cofactor biosynthesis) in Rhodoblastus acidophilus.
